Clavibacter michiganensis KOR_14108
===================================

Carbohydrate-active enzymes of this genome, by CAZy family (locus or protein name [GenBank protein]).
Taxonomy ID: 28447
Lineage: cellular organisms; Bacteria; Bacillati; Actinomycetota; Actinomycetes; Micrococcales; Microbacteriaceae; Clavibacter
Glycoside Hydrolases (GH) in 68 proteins; GlycosylTransferases (GT) in 49 proteins; Polysaccharide Lyases (PL) in 4 proteins; Carbohydrate Esterases (CE) in 3 proteins; Carbohydrate-Binding Modules (CBM) in 12 proteins

GH1
  RI682_04760 [XWQ23668.1]
  RI682_11840 [XWQ22053.1]
  RI682_00670 [XWQ22884.1]
  RI682_00605 [XWQ24234.1]
GH2
  RI682_01945 [XWQ23130.1]
  RI682_11145 [XWQ21918.1]
  RI682_00660 [XWQ22882.1]
  RI682_01175 [XWQ22982.1]
GH3
  RI682_00325 [XWQ22823.1]
  RI682_00570 (fragment) [XWQ22865.1]
  RI682_05115 [XWQ23731.1]
  RI682_05585 [XWQ23820.1]
  RI682_01670 [XWQ23075.1]
  RI682_00665 [XWQ22883.1]
  RI682_00580 [XWQ22867.1]
  RI682_00650 [XWQ22880.1]
  RI682_00575 (fragment) [XWQ22866.1]
GH4
  RI682_01910 [XWQ23123.1]
GH5+CBM2
  RI682_12815 (fragment) [XWQ22239.1]
GH5+CBM2+CBM63
  RI682_15870 [XWQ24344.1]
GH10
  RI682_00615 [XWQ22873.1]
  RI682_08860 [XWQ21486.1]
GH13
  RI682_12520 (TreS) [XWQ22183.1]
  RI682_14695 [XWQ22591.1]
  RI682_02880 [XWQ23309.1]
  RI682_09070 (TreS) [XWQ21526.1]
  RI682_07415 [XWQ24272.1]
  RI682_07585 (TreY) [XWQ24202.1]
  RI682_13250 (fragment) [XWQ22318.1]
GH15
  RI682_04515 [XWQ23623.1]
  RI682_05750 [XWQ23852.1]
GH26
  RI682_14130 [XWQ22484.1]
  RI682_11860 (OpgC) [XWQ22057.1]
  RI682_14125 [XWQ22483.1]
GH27
  RI682_02010 [XWQ23142.1]
GH28
  RI682_15075 [XWQ22662.1]
GH31
  RI682_00700 (YicI) [XWQ22890.1]
  RI682_01980 [XWQ23137.1]
GH32
  RI682_03350 [XWQ23398.1]
GH35
  RI682_00675 [XWQ22885.1]
  RI682_14170 [XWQ22492.1]
GH36
  RI682_01760 [XWQ23093.1]
  RI682_02020 [XWQ23144.1]
GH38
  RI682_06710 [XWQ24035.1]
  RI682_01905 [XWQ23122.1]
GH43
  RI682_11625 [XWQ22013.1]
  RI682_00680 [XWQ22886.1]
GH43+CBM91
  RI682_00720 [XWQ22894.1]
GH51
  RI682_12775 [XWQ22231.1]
  RI682_01730 [XWQ23087.1]
GH68
  RI682_03355 [XWQ23399.1]
GH78
  RI682_00690 [XWQ22888.1]
GH95
  RI682_01585 [XWQ23058.1]
GH114
  RI682_02585 (fragment) [XWQ23254.1]
GH127
  RI682_04320 [XWQ23584.1]
GH184
  RI682_15830 [XWQ24336.1]
  RI682_14220 [XWQ22502.1]
  RI682_16070 [XWQ24386.1]
GHnc
  RI682_01855 [XWQ23112.1]
  RI682_14600 [XWQ22575.1]
  RI682_12665 [XWQ22209.1]
GT1
  RI682_01285 [XWQ23002.1]
  RI682_02725 [XWQ23282.1]
  RI682_01075 [XWQ22963.1]
GT2
  RI682_05455 [XWQ23796.1]
  RI682_05470 [XWQ23799.1]
  RI682_11875 [XWQ22060.1]
  RI682_05460 [XWQ23797.1]
  RI682_06810 [XWQ24055.1]
  RI682_08505 [XWQ21418.1]
  RI682_05475 [XWQ23800.1]
  RI682_07160 [XWQ24121.1]
  RI682_05530 [XWQ23810.1]
  RI682_12065 [XWQ22096.1]
  RI682_10980 [XWQ21886.1]
  RI682_12210 [XWQ22124.1]
  RI682_05485 [XWQ23802.1]
GT2+GT2
  RI682_04480 [XWQ23616.1]
GT4
  RI682_08480 [XWQ21413.1]
  RI682_04450 [XWQ23610.1]
  RI682_01425 [XWQ23028.1]
  RI682_12010 [XWQ22085.1]
  RI682_04440 [XWQ23608.1]
  RI682_05410 [XWQ23787.1]
  RI682_03920 [XWQ23508.1]
  RI682_09090 (GlgA) [XWQ21530.1]
  RI682_05245 [XWQ23756.1]
  RI682_14090 [XWQ22476.1]
  RI682_03915 [XWQ24251.1]
  RI682_15510 [XWQ22742.1]
  RI682_09060 [XWQ21524.1]
  RI682_02720 [XWQ23281.1]
  RI682_08455 [XWQ21409.1]
GT9
  RI682_14025 [XWQ22465.1]
  RI682_14080 [XWQ24309.1]
  RI682_14145 [XWQ22487.1]
GT20
  RI682_05815 [XWQ23865.1]
GT28
  RI682_09825 (MurG) [XWQ21669.1]
GT35
  RI682_07420 (GlgP) [XWQ24169.1]
GT39
  RI682_12535 [XWQ22186.1]
GT51
  RI682_04930 [XWQ23700.1]
  RI682_04955 [XWQ23704.1]
GT94
  RI682_04485 [XWQ23617.1]
GT119
  RI682_00105 [XWQ22783.1]
  RI682_09830 (FtsW) [XWQ21670.1]
GTnc
  RI682_06820 [XWQ24057.1]
  RI682_08495 [XWQ21416.1]
  RI682_04090 [XWQ23541.1]
  RI682_02950 [XWQ23321.1]
  RI682_14085 [XWQ22475.1]
PL3
  RI682_00260 [XWQ22811.1]
  RI682_00335 [XWQ22825.1]
PLnc
  RI682_04430 [XWQ23606.1]
  RI682_04425 [XWQ23605.1]
CE7
  RI682_01305 [XWQ23006.1]
CE14
  RI682_11805 (McA) [XWQ22046.1]
  RI682_11475 [XWQ21984.1]
CBM22+GH10
  RI682_08865 [XWQ21487.1]
CBM48+GH13
  RI682_07580 (TreZ) [XWQ24201.1]
  RI682_07410 (GlgB) [XWQ24168.1]
  RI682_04165 (GlgX) [XWQ23555.1]
  RI682_07590 (GlgX) [XWQ24203.1]
  RI682_07430 [XWQ24171.1]
CBM50+CBM50+CBM50+GH184
  RI682_09890 [XWQ21682.1]
CBM63
  RI682_07850 [XWQ21298.1]